# Lipid metabolism > glycerolipid biosynthesis > phosphatidylethanolamine > mitochondrial phosphatidylserine decarboxylation pathway > phosphatidylserine decarboxylase

Organism: Setaria italica
Source: MapMan bin assignment (PLAZA 5.0)

Genes assigned to this bin (1):
- Seita.9G577900

Identifier: 5.2.4.3.3
Parent bin: Lipid metabolism > glycerolipid biosynthesis > phosphatidylethanolamine > mitochondrial phosphatidylserine decarboxylation pathway
